Organism: Elsinoe batatas. Proteins placed by automatic annotation (unreviewed entries).

Sub-pathway: acetoacetate and fumarate from L-phenylalanine
Step 6 of 6: fumarylacetoacetase (EC 3.7.1.2). Genes: KVT40_007446 (A0A8K0KUY2), KVT40_006002 (A0A8K0KWW3)
  4-fumarylacetoacetate + H2O = acetoacetate + fumarate + H(+) [RHEA:10244]

Not placed at a step:
Other members. Genes: KVT40_004370 (A0A8K0L3V3), KVT40_006314 (A0A8K0L527), KVT40_008948 (A0A8K0PCW2), KVT40_005841 (A0A8K0PEL9)

Pathway: L-phenylalanine degradation (amino-acid degradation) in Elsinoe batatas.
